Organism: [Leptolyngbya] sp. PCC 7376, genome GCF_000316605.1 (Cyanobacteriota); 1 of 1 orthologous groups of one pathway present.

- Eda, 2-keto-3-deoxy-6-phosphogluconate aldolase (COG0800; EC 4.1.2.14): LEPTO7376_RS07235 (WP_015133556.1, 210 aa)
  2-dehydro-3-deoxy-6-phospho-D-gluconate = D-glyceraldehyde 3-phosphate + pyruvate

Pathway or system: Entner-Doudoroff pathway.
